Organism: Duganella vulcania. Proteins placed by automatic annotation (unreviewed entries).

Sub-pathway: spermidine from putrescine
Step 1 of 1: spermidine synthase (EC 2.5.1.16). Genes: speE (GTP81_02915, A0A845HGA4)
  S-adenosyl 3-(methylsulfanyl)propylamine + putrescine = S-methyl-5'-thioadenosine + spermidine + H(+) [RHEA:12721]

Pathway: spermidine biosynthesis (amine and polyamine biosynthesis) in Duganella vulcania.
